Alanine, aspartate and glutamate metabolism - Streptococcus tangpeifui
KEGG pathway stag00250
Organism: Streptococcus tangpeifui (Prokaryotes > Bacteria > Bacilli > Streptococcus)
Projected from a reference pathway through KEGG orthologs, so not all of it need apply to this organism.
Only part of this genome's gene assignments is listed here.
Class: Metabolism > Amino acid metabolism

Reactions
* L-Glutamate <=> Ammonia + 2-Oxoglutarate. L-Glutamate + NADP+ + H2O <=> 2-Oxoglutarate + Ammonia + NADPH + H+ (R00248, EC 1.4.1.4). Catalysed by glutamate dehydrogenase (NADP+): gdhA (ACFSN5_05445).
* L-Glutamate => L-Glutamine. ATP + L-Glutamate + Ammonia <=> ADP + Orthophosphate + L-Glutamine (R00253, EC 6.3.1.2). Catalysed by glutamine synthetase: glnA (ACFSN5_01410).
* L-Glutamine => Ammonia + L-Glutamate. L-Glutamine + H2O <=> L-Glutamate + Ammonia (R00256, EC 6.3.5.5). Catalysed by carbamoyl-phosphate synthase large subunit: carB (ACFSN5_05570).
* L-Glutamine => Carbamoyl phosphate. 2 ATP + L-Glutamine + HCO3- + H2O <=> 2 ADP + Orthophosphate + L-Glutamate + Carbamoyl phosphate (R00575, EC 6.3.5.5). Catalysed by carbamoyl-phosphate synthase large subunit: carB.
* L-Glutamine => D-Glucosamine 6-phosphate. L-Glutamine + D-Fructose 6-phosphate <=> L-Glutamate + D-Glucosamine 6-phosphate (R00768, EC 2.6.1.16). Catalysed by glutamine---fructose-6-phosphate transaminase (isomerizing): glmS (ACFSN5_06455).
* L-Glutamine => 5-Phosphoribosylamine. 5-Phosphoribosylamine + Diphosphate + L-Glutamate <=> L-Glutamine + 5-Phospho-alpha-D-ribose 1-diphosphate + H2O (R01072, EC 2.4.2.14). Catalysed by amidophosphoribosyltransferase: purF (ACFSN5_00260).
* L-Aspartate => L-Asparagine. ATP + L-Aspartate + Ammonia <=> AMP + Diphosphate + L-Asparagine (R00483, EC 6.3.1.1). Catalysed by aspartate--ammonia ligase: asnA (ACFSN5_03000).
* N6-(1,2-Dicarboxyethyl)-AMP => Fumarate. N6-(1,2-Dicarboxyethyl)-AMP <=> Fumarate + AMP (R01083, EC 4.3.2.2). Catalysed by adenylosuccinate lyase: purB (ACFSN5_00405).
* N-(L-Arginino)succinate => Fumarate. N-(L-Arginino)succinate <=> Fumarate + L-Arginine (R01086, EC 4.3.2.1). Catalysed by argininosuccinate lyase: argH (ACFSN5_01145).
